Fatty acid beta-oxidation in Pseudovibrio axinellae

Class: Lipid metabolism. Proteins placed by automatic annotation (unreviewed entries).

Member: 3-hydroxyacyl-CoA dehydrogenase (EC 1.1.1.35). Genes: fadB_2 (PsAD2_04494, A0A165T0V8)
  a (3S)-3-hydroxyacyl-CoA + NAD(+) = a 3-oxoacyl-CoA + NADH + H(+) [RHEA:22432]
